DTTP biosynthesis in Mucilaginibacter auburnensis

Class: Pyrimidine metabolism. Proteins placed by automatic annotation (unreviewed entries).

Member: thymidylate synthase (EC 2.1.1.45). Genes: thyA (CLV57_2735, A0A2H9VMP8)
  dUMP + (6R)-5,10-methylene-5,6,7,8-tetrahydrofolate = 7,8-dihydrofolate + dTMP [RHEA:12104]
